Organism: Dioscorea dumetorum
Source: MapMan bin assignment (PLAZA 5.0)

Genes assigned to this bin (3):
- DDU256G0081
- DDU613G0630
- DDU110G0011

MapMan bin: Protein translocation > nucleus > nucleocytoplasmic transport > cargo receptor activities > import karyopherin (IMB1)
Identifier: 23.5.1.2.2
Parent bin: Protein translocation > nucleus > nucleocytoplasmic transport > cargo receptor activities
